Organism: Eufriesea mexicana. Proteins placed by automatic annotation (unreviewed entries).

Sub-pathway: AMP from IMP
Step 1 of 2: adenylosuccinate synthase (EC 6.3.4.4). Genes: WN48_02161 (A0A310SQU0)
  IMP + L-aspartate + GTP = N(6)-(1,2-dicarboxyethyl)-AMP + GDP + phosphate + 2 H(+) [RHEA:15753]
Step 2 of 2: adenylosuccinate lyase (EC 4.3.2.2). Genes: WN48_10778 (A0A310S8W6)
  N(6)-(1,2-dicarboxyethyl)-AMP = fumarate + AMP [RHEA:16853]
  (2S)-2-[5-amino-1-(5-phospho-beta-D-ribosyl)imidazole-4-carboxamido]succinate = 5-amino-1-(5-phospho-beta-D-ribosyl)imidazole-4-carboxamide + fumarate [RHEA:23920]

Pathway: AMP biosynthesis via de novo pathway (purine metabolism) in Eufriesea mexicana.
